Pathway: Motor proteins - Mirounga leonina (Southern elephant seal)
KEGG pathway mlx04814
Organism: Mirounga leonina (Southern elephant seal) (Eukaryotes > Animals > Mammals > Carnivora)
Derived from the reference map by orthology, which does not show that the pathway is active here.
Class: Cellular Processes > Cell motility

Genes:
  KIF13A (117997444): kinesin-like protein KIF13A [K17914]
  TNNI3 (117997899): troponin I, cardiac muscle [K12044]
  KLC3 (117998137): kinesin light chain 3 [K10407]
  MYH14 (117998259): myosin-14 isoform X1 [K10352]
  KIF5B (117998425): kinesin-1 heavy chain isoform X1 [K10396; EC 5.6.1.3]
  DNAL4 (117998668): dynein light chain 4, axonemal [K10412]
  MYH9 (117998736): myosin-9 [K10352]
  DCTN5 (117999127): dynactin subunit 5 [K10427]
  DNAH3 (117999170): dynein heavy chain 3, axonemal [K10408]
  MYL10 (117999242): myosin regulatory light chain 10 [K12756]
  ACTB (117999316): actin, cytoplasmic 1 [K05692]
  MYL11 (117999604): myosin regulatory light chain 2, skeletal muscle isoform [K12758]
  KIF22 (117999614): kinesin-like protein KIF22 [K10403]
  117999803: tubulin alpha-3 chain-like [K07374]
  117999807: tubulin alpha-3 chain [K07374]
  MYH13 (117999904): LOW QUALITY PROTEIN: myosin-13 [K24220]
  117999905: myosin-1-like [K24220]
  KIF1C (117999950): kinesin-like protein KIF1C isoform X1 [K10392]
  DNAH2 (118000035): dynein heavy chain 2, axonemal [K10408]
  MYH10 (118000061): myosin-10 [K10352]
  118000070: myosin-8 [K24220]
  118000071: myosin-3 [K24220]
  118000073: myosin-2-like [K24220]
  DNAH9 (118000080): dynein heavy chain 9, axonemal [K10408]
  MYO15A (118000143): unconventional myosin-XV [K10361]
  KIFC1 (118000580): kinesin-like protein KIFC1 isoform X1 [K10405; EC 5.6.1.4]
  MYH15 (118001007): LOW QUALITY PROTEIN: myosin-15 [K24220]
  KLC4 (118001187): kinesin light chain 4 isoform X1 [K10407]
  DNAH8 (118001218): dynein heavy chain 8, axonemal [K10408]
  KIF6 (118001224): kinesin-like protein KIF6 isoform X1 [K10397]
  MYO6 (118001260): unconventional myosin-VI isoform X1 [K10358]
  TUBE1 (118001617): tubulin epsilon chain isoform X1 [K10391]
  118001769: kinesin-like protein KIF25 [K18627]
  118001828: tctex1 domain-containing protein 3 [K25419]
  118001845: dynein light chain Tctex-type 1 [K10420]
  118001891: tctex1 domain-containing protein 3 [K25419]
  118001895: kinesin-like protein KIF25 [K18627]
  118001967: dynein light chain Tctex-type 1 isoform X1 [K10420]
  DNAL1 (118002036): dynein light chain 1, axonemal isoform X1 [K10411]
  KIF26A (118002162): kinesin-like protein KIF26A [K10404]
  ACTR10 (118002312): actin-related protein 10 [K16576]
  DYNC1H1 (118002341): cytoplasmic dynein 1 heavy chain 1 [K10413]
  KLC1 (118002576): kinesin light chain 1 isoform X1 [K10407]
  DYNC1LI1 (118002594): cytoplasmic dynein 1 light intermediate chain 1 [K10416]
  KIF23 (118002974): kinesin-like protein KIF23 isoform X1 [K17387]
  MYO9A (118002989): unconventional myosin-IXa isoform X1 [K10360]
  STARD9 (118003029): stAR-related lipid transfer protein 9 isoform X1 [K16491]
  ACTC1 (118003185): actin, alpha cardiac muscle 1 [K12314]
  MYO5A (118003348): unconventional myosin-Va isoform X1 [K10357]
  118003495: myosin-7-like [K17751]
  MYO1E (118003640): unconventional myosin-Ie [K10356]
  MYO5C (118003743): unconventional myosin-Vc [K10357]
  MYO7A (118004053): LOW QUALITY PROTEIN: unconventional myosin-VIIa [K10359]
  118004378: myosin regulatory light polypeptide 9 isoform X1 [K12757]
  118004379: myosin regulatory light chain 12B [K12757]
  118004404: tropomyosin alpha-3 chain-like [K09290]
  MYO5B (118004445): unconventional myosin-Vb [K10357]
  DNAH12 (118004905): dynein heavy chain 12, axonemal [K10408]
  DNAH1 (118005003): dynein heavy chain 1, axonemal [K10408]
  TUBB4A (118005105): tubulin beta-4A chain [K07375]
  MYL3 (118005172): myosin light chain 3 [K12749]
  KIF9 (118005369): kinesin-like protein KIF9 isoform X1 [K10397]
  TNNC1 (118005799): troponin C, slow skeletal and cardiac muscles [K05865]
  MYO9B (118005823): unconventional myosin-IXb isoform X1 [K10360]
  KIF15 (118005840): kinesin-like protein KIF15 [K10400]
  MYO1F (118005878): unconventional myosin-If [K10356]
  TPM4 (118006002): tropomyosin alpha-4 chain isoform X1 [K10375]
  MYO10 (118006158): unconventional myosin-X [K12559]
  DNAH5 (118006201): dynein heavy chain 5, axonemal [K10408]
  118006697: dynactin subunit 4 [K10426]
  DCTN4 (118006818): dynactin subunit 4 [K10426]
  KIF3C (118007667): kinesin-like protein KIF3C isoform X1 [K20197]
  DNAH6 (118007925): dynein heavy chain 6, axonemal [K10408]
  DCTN1 (118007958): dynactin subunit 1 isoform X1 [K04648]
  ACTG2 (118007966): actin, gamma-enteric smooth muscle [K12315]
  DYNC2LI1 (118008190): cytoplasmic dynein 2 light intermediate chain 1 isoform X1 [K10417]
  ACTR1B (118008216): beta-centractin [K16575]
  KIF5A (118008426): kinesin heavy chain [K10396; EC 5.6.1.3]
  DCTN2 (118008671): dynactin subunit 2 isoform X1 [K10424]
  MYO1A (118008686): unconventional myosin-Ia [K10356]
  MYL6B (118008720): myosin light chain 6B [K12751]
  MYL6 (118008722): myosin light polypeptide 6 isoform X1 [K12751]
  118008882: tubulin alpha-1B chain [K07374]
  118008883: tubulin alpha-1A chain [K07374]
  TUBA1C (118008885): tubulin alpha-1C chain [K07374]
  DYNLT3 (118009169): dynein light chain Tctex-type 3 isoform X1 [K10420]
  MYO16 (118009630): unconventional myosin-XVI [K17481]
  HOOK3 (118009910): protein Hook homolog 3 isoform X1 [K16536]
  DCTN6 (118009998): dynactin subunit 6 [K10428]
  MYL5 (118010819): myosin light chain 5 isoform X1 [K12753]
  TNNC2 (118011154): troponin C, skeletal muscle [K12042]
  KIF16B (118011218): kinesin-like protein KIF16B isoform X1 [K17916]
  KIF3B (118011336): kinesin-like protein KIF3B [K20196]
  DYNLRB1 (118011400): dynein light chain roadblock-type 1 isoform X1 [K10419]
  MYH7B (118011406): myosin-7B isoform X1 [K24220]
  MYL9 (118011444): myosin regulatory light polypeptide 9 [K12755]
  MYO7B (118011699): unconventional myosin-VIIb [K21868]
  KIF1A (118011873): kinesin-like protein KIF1A isoform X1 [K10392]
  118012024: tubulin alpha-4A chain [K07374]
  MYL1 (118012087): myosin light chain 1/3, skeletal muscle isoform isoform X1 [K05738]
  MYO1B (118012201): unconventional myosin-Ib isoform X1 [K10356]
  DYNC1I2 (118012335): cytoplasmic dynein 1 intermediate chain 2 isoform X1 [K10415]
  KIF5C (118012462): kinesin heavy chain [K10396; EC 5.6.1.3]
  DNAH7 (118012659): dynein heavy chain 7, axonemal [K10408]
  MYO3B (118012682): myosin-IIIb [K08834; EC 2.7.11.1]
  DNAH14 (118012873): dynein heavy chain 14, axonemal [K10408]
  ACTA1 (118012883): actin, alpha skeletal muscle [K10354]
  ACTA2 (118012959): actin, aortic smooth muscle [K12313]
  DYNC2H1 (118013158): cytoplasmic dynein 2 heavy chain 1 isoform X1 [K10414]
  TPM3 (118013841): tropomyosin alpha-3 chain isoform X1 [K09290]
  118014190: tubulin alpha-8 chain-like [K07374]
  TNNI1 (118014215): troponin I, slow skeletal muscle isoform X1 [K10371]
  TNNT2 (118014217): troponin T, cardiac muscle isoform X1 [K12045]
  KIF21B (118014223): kinesin-like protein KIF21B isoform X1 [K24185]
  KIF14 (118014228): kinesin-like protein KIF14 [K17915]
  KIFAP3 (118014493): kinesin-associated protein 3 [K25388]
  KIF26B (118014565): kinesin-like protein KIF26B [K10404]
  KIFC2 (118015322): kinesin-like protein KIFC2 [K10406]
  KIF18A (118015717): kinesin-like protein KIF18A [K10401]
  KLC2 (118016083): kinesin light chain 2 [K10407]
  TNNT3 (118016191): troponin T, fast skeletal muscle isoform X1 [K12046]
  TNNI2 (118016196): troponin I, fast skeletal muscle [K12043]
  TUBB6 (118016456): tubulin beta-6 chain [K07375]
  KIF3A (118016623): kinesin-like protein KIF3A isoform X1 [K10394]
  KIF20A (118016678): kinesin-like protein KIF20A [K10402]
  KIF2A (118016823): kinesin-like protein KIF2A isoform X1 [K10393]
  118016853: LOW QUALITY PROTEIN: F-actin-capping protein subunit alpha-1-like [K10364]
  TUBB4B (118017483): tubulin beta-4B chain [K07375]
  TPM2 (118017970): tropomyosin beta chain isoform X1 [K10374]
  DCTN3 (118018001): dynactin subunit 3 isoform X1 [K10425]
  KIF24 (118018010): kinesin-like protein KIF24 [K10393]
  KIF12 (118018131): kinesin-like protein KIF12 [K10399]
  DNAI1 (118018151): dynein intermediate chain 1, axonemal [K10409]
  DNAH10 (118018313): dynein heavy chain 10, axonemal [K10408]
  MYL2 (118018471): myosin regulatory light chain 2, ventricular/cardiac muscle isoform isoform X1 [K10351]
  118018534: BICD family-like cargo adapter 1 [K16756]
  DYNLL1 (118018549): dynein light chain 1, cytoplasmic [K10418]
  MYO1H (118018581): unconventional myosin-Ih [K10356]
  MYO18B (118018604): unconventional myosin-XVIIIb isoform X1 [K10362]
  CAPZA1 (118018996): F-actin-capping protein subunit alpha-1 isoform X1 [K10364]
  DNAI3 (118019210): WD repeat-containing protein 63 [K24722]
  DNAI4 (118019297): LOW QUALITY PROTEIN: WD repeat-containing protein 78 [K24723]
  DYNLT4 (118019501): tctex1 domain-containing protein 4 [K25420]
  KIF2C (118019505): kinesin-like protein KIF2C isoform X1 [K10393]
  KIF17 (118019635): kinesin-like protein KIF17 [K20198]
  DNALI1 (118019673): axonemal dynein light intermediate polypeptide 1 [K10410]
  CAPZB (118019936): F-actin-capping protein subunit beta isoform X1 [K10365]
  KIF1B (118020018): kinesin-like protein KIF1B isoform X1 [K10392]
  DYNLT5 (118020209): tctex1 domain-containing protein 1 [K25421]
  DYNC1I1 (118020788): cytoplasmic dynein 1 intermediate chain 1 [K10415]
  CAPZA2 (118021011): F-actin-capping protein subunit alpha-2 isoform X1 [K10364]
  DNAH11 (118021291): dynein heavy chain 11, axonemal [K10408]
  TUBAL3 (118021622): tubulin alpha chain-like 3 [K07374]
  BICDL2 (118021745): BICD family-like cargo adapter 2 [K16756]
  MYH11 (118021860): myosin-11 isoform X1 [K10352]
  KIF13B (118022129): kinesin-like protein KIF13B isoform X1 [K17914]
  KIF7 (118023048): kinesin-like protein KIF7 isoform X1 [K18806]
  KIF27 (118023311): kinesin-like protein KIF27 [K24186]
  118023396: tubulin beta-3 chain [K07375]
  KIF20B (118023531): kinesin-like protein KIF20B [K10402]
  DYNC1LI2 (118023705): cytoplasmic dynein 1 light intermediate chain 2 [K10416]
  KIFC3 (118023737): kinesin-like protein KIFC3 isoform X1 [K10406]
  KIF11 (118023750): kinesin-like protein KIF11 isoform X1 [K10398]
  DYNLRB2 (118023833): dynein light chain roadblock-type 2 [K10419]
  TUBB1 (118024014): tubulin beta-1 chain [K07375]
  ACTG1 (118024176): actin, cytoplasmic 2 [K05692]
  DNAH17 (118024210): dynein heavy chain 17, axonemal [K10408]
  118024266: myosin regulatory light chain 12A-like [K12757]
  KIF19 (118024306): kinesin-like protein KIF19 [K26157]
  DNAI2 (118024310): dynein intermediate chain 2, axonemal isoform X1 [K11143]
  MYO15B (118024412): LOW QUALITY PROTEIN: myosin XVB [K10361]
  MYO1G (118024508): unconventional myosin-Ig [K10356]
  MYL7 (118024560): myosin regulatory light chain 2, atrial isoform [K12754]
  MYO19 (118024658): unconventional myosin-XIX isoform X1 [K25838]
  TUBD1 (118024674): tubulin delta chain isoform X1 [K10390]
  DYNLL2 (118024709): dynein light chain 2, cytoplasmic [K10418]
  TUBG1 (118024924): tubulin gamma-1 chain [K10389]
  118024927: tubulin gamma-2 chain isoform X1 [K10389]
  KIF18B (118024989): kinesin-like protein KIF18B [K26156]
  KIF2B (118025039): kinesin-like protein KIF2B [K10393]
  MYO1C (118025222): unconventional myosin-Ic isoform X1 [K10356]
  MYO18A (118025266): unconventional myosin-XVIIIa isoform X1 [K10362]
  MYO1D (118025333): unconventional myosin-Id [K10356]
  CAPZA3 (118025470): F-actin-capping protein subunit alpha-3 [K10364]
  KIF21A (118025512): kinesin-like protein KIF21A [K24185]
  ACTR1A (118025544): alpha-centractin [K16575]
  TUBA8 (118025829): tubulin alpha-8 chain isoform X1 [K07374]
  KIF4A (118026008): chromosome-associated kinesin KIF4A [K10395]
  MYO3A (118026579): myosin-IIIa [K08834; EC 2.7.11.1]
  118026827: dynein light chain 1, cytoplasmic-like [K10418]
  118026993: centromere-associated protein E-like [K11498]
  MYL4 (118027183): myosin light chain 4 [K12750]
  TUBB (118027362): tubulin beta chain [K07375]
  118027399: tubulin beta-2A chain-like [K07375]
  TUBB2B (118027402): tubulin beta-2B chain [K07375]
